EMBL GEMs Roseovarius atlanticus R12B: Amino acids and related molecules
Organism: Roseovarius atlanticus R12B
9 reactions and 6 genes.
The model file names no subsystems; reactions are grouped by the subsystem or pathway that their identifiers have in BiGG, VMH, KEGG or MetaCyc, so a group may be only a fragment of its pathway.

1. Arginase (ARGN_1), EC 3.5.3.1
   L-Arginine + H2O → Urea + L Ornithine  (cytosol)
   Genes: WP_057793835.1

2. Ornithine carbamoyltransferase (OCBT_1), EC 2.1.3.3
   Carbamoyl phosphate + L Ornithine ⇌ L-Citrulline + H+ + Phosphate  (cytosol)
   Genes: WP_057791921.1

3. Formimidoylglutamase (FGLU_1), EC 3.5.3.8
   H2O + N-Formimidoyl-L-glutamate → L-Glutamate + Formamide  (cytosol)

4. Histidinol phosphate transaminase (HSTPTr), EC 2.6.1.9
   L-Glutamate + 3-(Imidazol-4-yl)-2-oxopropyl phosphate → 2-Oxoglutarate + H+ + L-Histidinol phosphate  (cytosol)
   Genes: WP_057791992.1

5. Phosphoribosyl AMP cyclohydrolase (PRAMPC_1), EC 3.5.4.19
   H+ + H2O + 1-(5-Phosphoribosyl)-AMP → 1-(5-Phosphoribosyl)-5-[(5-phosphoribosylamino)methylideneamino]imidazole-4-carboxamide  (cytosol)
   Genes: WP_057789210.1

6. L methionine R oxide reductase  trdrd (METSR_R1)
   Reduced thioredoxin + L methionine R oxide → H2O + L-Methionine + Oxidized thioredoxin  (cytosol)
   Genes: WP_057791537.1

7. L methionine R oxide  H2O2 (METSR_R2)
   Hydrogen peroxide + L-Methionine → H2O + L methionine R oxide  (cytosol)
   Genes: WP_057791537.1

8. L methionine S oxide reductase  H2O2 (METSR_S2)
   Hydrogen peroxide + L-Methionine → H2O + L Methionine S oxide  (cytosol)
   Genes: WP_057795383.1

9. L methionine S oxide reductase  trdrd (METSR_S1), EC 1.8.4.13, 1.8.4.14
   Reduced thioredoxin + L Methionine S oxide → H2O + L-Methionine + Oxidized thioredoxin  (cytosol)
   Genes: WP_057795383.1